Organism: Plasmodium chabaudi chabaudi. Proteins placed by automatic annotation (unreviewed entries).

Other members. Genes: PCHAS_0517000 (A0A4V0K3R1)

Pathway: S-adenosylmethioninamine biosynthesis (amine and polyamine biosynthesis) in Plasmodium chabaudi chabaudi.
